Ubiquinone biosynthesis in Legionella maceachernii

Class: Cofactor biosynthesis. Proteins placed by automatic annotation (unreviewed entries).

Member: 4-hydroxybenzoate polyprenyltransferase (EC 2.5.1.39). Genes: ubiA (Lmac_0485, A0A0W0WE74)
  all-trans-octaprenyl diphosphate + 4-hydroxybenzoate = 4-hydroxy-3-(all-trans-octaprenyl)benzoate + diphosphate [RHEA:27782]
Member: 2-methoxy-6-polyprenyl-1,4-benzoquinol methylase (EC 2.1.1.201); demethylmenaquinone methyltransferase (EC 2.1.1.163). Genes: ubiE (Lmac_2696, A0A0W0VX28)
  a 2-methoxy-6-(all-trans-polyprenyl)benzene-1,4-diol + S-adenosyl-L-methionine = a 5-methoxy-2-methyl-3-(all-trans-polyprenyl)benzene-1,4-diol + S-adenosyl-L-homocysteine + H(+) [RHEA:28286]
  a 2-demethylmenaquinol + S-adenosyl-L-methionine = a menaquinol + S-adenosyl-L-homocysteine + H(+) [RHEA:42640]
Member: 4-hydroxy-3-polyprenylbenzoate decarboxylase (EC 4.1.1.98). Genes: ubiD_3 (Lmac_2999, A0A0W0VVX1)
  a 4-hydroxy-3-(all-trans-polyprenyl)benzoate + H(+) = a 2-(all-trans-polyprenyl)phenol + CO2 [RHEA:41680]
Member: 3-demethylubiquinol 3-O-methyltransferase (EC 2.1.1.64); 2-polyprenyl-6-hydroxyphenol methylase (EC 2.1.1.222). Genes: ubiG_1 (Lmac_0771, A0A0W0WC59)
  a 3-demethylubiquinol + S-adenosyl-L-methionine = a ubiquinol + S-adenosyl-L-homocysteine + H(+) [RHEA:44380]
  a 3-(all-trans-polyprenyl)benzene-1,2-diol + S-adenosyl-L-methionine = a 2-methoxy-6-(all-trans-polyprenyl)phenol + S-adenosyl-L-homocysteine + H(+) [RHEA:31411]
Member: 3-demethoxyubiquinol 3-hydroxylase (EC 1.14.99.60). Genes: coq7 (Lmac_2921, A0A0W0VUY3)
  a 5-methoxy-2-methyl-3-(all-trans-polyprenyl)benzene-1,4-diol + AH2 + O2 = a 3-demethylubiquinol + A + H2O [RHEA:50908]
Other members. Genes: ubiH_2 (Lmac_2722, A0A0W0VWN1), ubiK (Lmac_2646, A0A0W0VWR7), ubiB (Lmac_2698, A0A0W0VX64), ubiH_1 (Lmac_2721, A0A0W0VX94), ubiJ (Lmac_2697, A0A0W0VXE5)
